Glutathione metabolism in Fusarium poae

Class: Sulfur metabolism. Proteins placed by automatic annotation (unreviewed entries).

Member: gamma-glutamyltransferase (EC 2.3.2.2); glutathione gamma-glutamate hydrolase (EC 3.4.19.13). Genes: FPOA_11682 (A0A1B8AHG8)
  an N-terminal (5-L-glutamyl)-[peptide] + an alpha-amino acid = 5-L-glutamyl amino acid + an N-terminal L-alpha-aminoacyl-[peptide] [RHEA:23904]
  an S-substituted glutathione + H2O = an S-substituted L-cysteinylglycine + L-glutamate [RHEA:59468]
  glutathione + H2O = L-cysteinylglycine + L-glutamate [RHEA:28807]
Member: glutathione gamma-glutamate hydrolase (EC 3.4.19.13); gamma-glutamyltransferase (EC 2.3.2.2). Genes: FPOA_08715 (A0A1B8APH9)
  an S-substituted glutathione + H2O = an S-substituted L-cysteinylglycine + L-glutamate [RHEA:59468]
  an N-terminal (5-L-glutamyl)-[peptide] + an alpha-amino acid = 5-L-glutamyl amino acid + an N-terminal L-alpha-aminoacyl-[peptide] [RHEA:23904]
  glutathione + H2O = L-cysteinylglycine + L-glutamate [RHEA:28807]
